Organism: Mus musculus (translated from human by orthology)
Evidence: text mining, prediction, high-throughput screens or automatic expansion of pathway diagrams; not curated as such by hand

Text-mined or predicted regulation:
- Transcription factors without a cited paper, each regulates transcription of [this gene product]: Ascl1, Bhlhe22, Bhlhe40, Creb1, Crem, Elf1, Etv4, Fli1, Gabpa, Hnf4g, Irf2, Irf9, Kdm5b, Klf1, Maf, Max, Maz, Mxi1, Myc, Neurod1, Nfe2, Nfe2l2, Nfkb1, Nr2f1, Nr2f2, Nr2f6, Pax5, Pbx2, Prdm14, Rfx5, Smad1, Snai2, Snapc4, Srebf2, Tp53, Zbtb7a, Zeb2, Zfp384, Zhx1, Zhx2, Zkscan1, Znf143, Znf750 [ReMap, DoRothEA confidence D]; Cebpa, Esr1, Ets1, Fos, Foxa1, Foxp1, Gata2, Gata3, Mitf [PAZAR, DoRothEA confidence D]; Ctcf, Egr1, Hnf4a, Znf263 [PAZAR, ReMap, DoRothEA confidence B]; Fosl2, Hsf1, Mnt, Runx1 [ARACNe-GTEx, ReMap, DoRothEA confidence C]; Tcf3, Tfap4 [HOCOMOCO, ReMap, DoRothEA confidence C]; Tfap2c [HOCOMOCO, PAZAR, ReMap, DoRothEA confidence B]; Vdr [ARACNe-GTEx, JASPAR, PAZAR, ReMap, DoRothEA confidence A]; Yy1 [HOCOMOCO, JASPAR, ReMap, DoRothEA confidence C]

Target: Ell
Identifier: O08856
Protein name: RNA polymerase II elongation factor ELL